A KEGG organism pathway
Organism: Corynebacterium auriscanis (Prokaryotes > Bacteria > Actinomycetota > Corynebacterium)
The steps and any description are KEGG's general ones. This genome's genes are matched to them by orthology.

[Reaction sequence 1]
(1) UDP => dUDP. dUDP + Thioredoxin disulfide + H2O <=> Thioredoxin + UDP (R02018, EC 1.17.4.1). Catalysed by ribonucleoside-diphosphate reductase alpha chain: nrdE2 (CAURIC_02925); ribonucleoside-diphosphate reductase beta chain: nrdF1 (CAURIC_02115), nrdF2 (CAURIC_02935).
(2) dUDP <=> dUTP. ATP + dUDP <=> ADP + dUTP (R02331, EC 2.7.4.6). Catalysed by nucleoside-diphosphate kinase: ndk (CAURIC_03325).
(3) dUTP => dUMP. dUTP + H2O <=> dUMP + Diphosphate (R02100, EC 3.6.1.23). Catalysed by dUTP diphosphatase: dut (CAURIC_05950).
(4) dUMP => dTMP. dUMP + 5,10-Methylenetetrahydrofolate <=> Dihydrofolate + dTMP (R02101, EC 2.1.1.45). Catalysed by thymidylate synthase: thyA (CAURIC_02695). Alternatively: 5,10-Methylenetetrahydrofolate + dUMP + NADPH + H+ <=> Tetrahydrofolate + dTMP + NADP+ (R06613, EC 2.1.1.148). Catalysed by thymidylate synthase (FAD): thyX (CAURIC_06215).
(5) dTMP => dTDP. ATP + dTMP <=> ADP + dTDP (R02094, EC 2.7.4.9). Catalysed by dTMP kinase: tmk (CAURIC_08910).
(6) dTDP <=> dTTP. ATP + dTDP <=> ADP + dTTP (R02093, EC 2.7.4.6). Catalysed by nucleoside-diphosphate kinase: ndk.

[Reaction sequence 2]
(1) UMP <=> UDP. ATP + UMP <=> ADP + UDP (R00158, EC 2.7.4.22). Catalysed by uridylate kinase: pyrH (CAURIC_06420).
(2) UDP <=> UTP. ATP + UDP <=> ADP + UTP (R00156, EC 2.7.4.6). Catalysed by nucleoside-diphosphate kinase: ndk.
(3) UTP => CTP. ATP + UTP + Ammonia <=> ADP + Orthophosphate + CTP (R00571, EC 6.3.4.2). Catalysed by CTP synthase: pyrG (CAURIC_04910). Alternatively: ATP + UTP + L-Glutamine + H2O <=> ADP + Orthophosphate + CTP + L-Glutamate (R00573, EC 6.3.4.2). Catalysed by CTP synthase: pyrG.
(4) CTP <=> CDP. ATP + CDP <=> ADP + CTP (R00570, EC 2.7.4.6). Catalysed by nucleoside-diphosphate kinase: ndk.

[Reaction sequence 3]
(1) ADP => dADP. dADP + Thioredoxin disulfide + H2O <=> Thioredoxin + ADP (R02017, EC 1.17.4.1). Catalysed by ribonucleoside-diphosphate reductase alpha chain: nrdE2; ribonucleoside-diphosphate reductase beta chain: nrdF1, nrdF2.
(2) dADP => dATP. ATP + dADP <=> ADP + dATP (R01137, EC 2.7.4.6). Catalysed by nucleoside-diphosphate kinase: ndk.
(3) New starting compound: GDP => dGDP. dGDP + Thioredoxin disulfide + H2O <=> GDP + Thioredoxin (R02019, EC 1.17.4.1). Catalysed by ribonucleoside-diphosphate reductase alpha chain: nrdE2; ribonucleoside-diphosphate reductase beta chain: nrdF1, nrdF2.
(4) dGDP => dGTP. ATP + dGDP <=> ADP + dGTP (R01857, EC 2.7.4.6). Catalysed by nucleoside-diphosphate kinase: ndk.
(5) New starting compound: CDP => dCDP. dCDP + Thioredoxin disulfide + H2O <=> Thioredoxin + CDP (R02024, EC 1.17.4.1). Catalysed by ribonucleoside-diphosphate reductase alpha chain: nrdE2; ribonucleoside-diphosphate reductase beta chain: nrdF1, nrdF2.
(6) dCDP <=> dCTP. ATP + dCDP <=> ADP + dCTP (R02326, EC 2.7.4.6). Catalysed by nucleoside-diphosphate kinase: ndk.
(7) New starting compound: UDP => dUDP. Reaction R02018 (nrdE2, nrdF1, nrdF2), as in step 1 of reaction sequence 1.
(8) dUDP <=> dUTP. Reaction R02331 (ndk), as in step 2 of reaction sequence 1.

[Reaction sequence 4]
(1) L-Glutamine => Carbamoyl phosphate. 2 ATP + L-Glutamine + HCO3- + H2O <=> 2 ADP + Orthophosphate + L-Glutamate + Carbamoyl phosphate (R00575, EC 6.3.5.5). Catalysed by carbamoyl-phosphate synthase large subunit: carB (CAURIC_05585); carbamoyl-phosphate synthase small subunit: carA2 (CAURIC_05590).
(2) Carbamoyl phosphate => N-Carbamoyl-L-aspartate. Carbamoyl phosphate + L-Aspartate <=> Orthophosphate + N-Carbamoyl-L-aspartate (R01397, EC 2.1.3.2). Catalysed by aspartate carbamoyltransferase catalytic subunit: pyrB (CAURIC_05600).
(3) N-Carbamoyl-L-aspartate <=> (S)-Dihydroorotate. (S)-Dihydroorotate + H2O <=> N-Carbamoyl-L-aspartate (R01993, EC 3.5.2.3). Catalysed by dihydroorotase: pyrC (CAURIC_05595).
(4) (S)-Dihydroorotate <=> Orotate. (S)-Dihydroorotate + Quinone <=> Orotate + Hydroquinone (R01868, EC 1.3.5.2). Catalysed by dihydroorotate dehydrogenase: pyrD (CAURIC_05270).
(5) Orotate + 5-Phospho-alpha-D-ribose 1-diphosphate <=> Orotidine 5'-phosphate. Orotidine 5'-phosphate + Diphosphate <=> Orotate + 5-Phospho-alpha-D-ribose 1-diphosphate (R01870, EC 2.4.2.10). Catalysed by orotate phosphoribosyltransferase: pyrE (CAURIC_01525).
(6) Orotidine 5'-phosphate => UMP. Orotidine 5'-phosphate <=> UMP + CO2 (R00965, EC 4.1.1.23). Catalysed by orotidine-5'-phosphate decarboxylase: CAURIC_05580.

[Further reactions]
  Uracil => UMP. UMP + Diphosphate <=> Uracil + 5-Phospho-alpha-D-ribose 1-diphosphate (R00966, EC 2.4.2.9). Catalysed by uracil phosphoribosyltransferase: upp (CAURIC_09135); pyrimidine operon attenuation protein / uracil phosphoribosyltransferase: pyrR (CAURIC_05605).
  UMP => Uridine. UMP + H2O <=> Uridine + Orthophosphate (R00963, EC 3.1.3.5). Catalysed by 5'-nucleotidase: yhcR (CAURIC_05720).
  Uridine => Uracil. Uridine + H2O <=> Uracil + D-Ribose (R01080, EC 3.2.2.3). Catalysed by inosine/uridine nucleosidase: rihA (CAURIC_11285).
  dUMP => dUDP. ATP + dUMP <=> ADP + dUDP (R02098, EC 2.7.4.9). Catalysed by dTMP kinase: tmk.
  dUMP => Deoxyuridine. dUMP + H2O <=> Deoxyuridine + Orthophosphate (R02102, EC 3.1.3.5). Catalysed by 5'-nucleotidase: yhcR.
  dTMP => Thymidine. dTMP + H2O <=> Thymidine + Orthophosphate (R01569, EC 3.1.3.5). Catalysed by 5'-nucleotidase: yhcR.
  dTTP => dTMP. dTTP + H2O <=> dTMP + Diphosphate (R11323, EC 3.6.1.-). Catalysed by nucleoside triphosphate pyrophosphatase: maf (CAURIC_09065).
  UTP => UMP. UTP + H2O <=> UMP + Diphosphate (R00662, EC 3.6.1.-). Catalysed by nucleoside triphosphate pyrophosphatase: maf.
  CTP => CMP. CTP + H2O <=> CMP + Diphosphate (R00515, EC 3.6.1.-). Catalysed by nucleoside triphosphate pyrophosphatase: maf.
  CMP => Cytidine. CMP + H2O <=> Cytidine + Orthophosphate (R00511, EC 3.1.3.5). Catalysed by 5'-nucleotidase: yhcR.
  dCMP => Deoxycytidine. dCMP + H2O <=> Deoxycytidine + Orthophosphate (R01664, EC 3.1.3.5). Catalysed by 5'-nucleotidase: yhcR.
  2'-Deoxy-5-hydroxymethylcytidine-5'-diphosphate => 2'-Deoxy-5-hydroxymethylcytidine-5'-triphosphate. 2'-Deoxy-5-hydroxymethylcytidine-5'-diphosphate + ATP <=> 2'-Deoxy-5-hydroxymethylcytidine-5'-triphosphate + ADP (R00139, EC 2.7.4.6). Catalysed by nucleoside-diphosphate kinase: ndk.
  dCTP => dUTP. dCTP + H2O <=> dUTP + Ammonia (R02325, EC 3.5.4.13). Catalysed by dCTP deaminase: dcd (CAURIC_01270).

[Compounds on the reference map, across all species]
UDP; DNA; RNA; CMP; CTP; L-Glutamine; UTP; Urea; beta-Alanine; UMP; Uracil; CDP; 5-Phospho-alpha-D-ribose 1-diphosphate; Carbamoyl phosphate; Thymine; Thymidine; 3-Oxopropanoate; dCMP; Orotate; Uridine; (S)-Dihydroorotate; dTDP; dTMP; dUMP; Cytosine; Malonate; 5,6-Dihydrouracil; N-Carbamoyl-L-aspartate; dCTP; dTTP; dUTP; Cytidine; Deoxyuridine; 2-Deoxy-D-ribose 1-phosphate; dCDP; Barbiturate; Deoxycytidine; 3',5'-Cyclic CMP; 3-Hydroxypropanoate; Orotidine 5'-phosphate; Pseudouridine 5'-phosphate; (R)-3-Amino-2-methylpropanoate; dUDP; 3'-UMP; Carbamate; Pseudouridine; Methylmalonate; 2',3'-Cyclic CMP; 2',3'-Cyclic UMP; 5-Methylcytosine; 3-Ureidopropionate; 5-Hydroxymethyldeoxycytidylate; 5-Methylbarbiturate; 3'-CMP; P1,P4-Bis(5'-uridyl) tetraphosphate; 2'-Deoxy-5-hydroxymethylcytidine-5'-diphosphate; 2'-Deoxy-5-hydroxymethylcytidine-5'-triphosphate; 3-Oxo-3-ureidopropanoate; (Z)-3-Ureidoacrylate peracid; (Z)-3-Peroxyaminoacrylate; Aminoacrylate; Ureidoacrylate; 3-Oxo-3-ureidoisobutyrate; (R)-5,6-Dihydrothymine; (R)-3-Ureidoisobutyrate; 3',5'-Cyclic UMP

The pathway described above: Pyrimidine metabolism - Corynebacterium auriscanis
KEGG pathway caus00240
Class: Metabolism > Nucleotide metabolism

[Modules complete in this genome]
  Pyrimidine ribonucleotide biosynthesis, UMP => UDP/UTP,CDP/CTP (M00052)
  Deoxyribonucleotide biosynthesis, ADP/GDP/CDP/UDP => dATP/dGTP/dCTP/dUTP (M00053)
  Pyrimidine deoxyribonucleotide biosynthesis, UDP => dTTP (M00938)

[Related pathways]
  Pentose phosphate pathway; Arginine biosynthesis; Alanine, aspartate and glutamate metabolism; Valine, leucine and isoleucine degradation; beta-Alanine metabolism
